Pathway: Ubiquinone and other terpenoid-quinone biosynthesis - Halosimplex litoreum
KEGG pathway hlt00130
Organism: Halosimplex litoreum (Prokaryotes > Archaea > Methanobacteriota > Halosimplex)
Derived from the reference map by orthology, which does not show that the pathway is active here.
Class: Metabolism > Metabolism of cofactors and vitamins

Menaquinone biosynthesis, chorismate (+ polyprenyl-PP) => menaquinol (module M00116, partly present):
1. Chorismate <=> Isochorismate (R01717, EC 5.4.4.2). Catalysed by menaquinone-specific isochorismate synthase: I7X12_19870.
2. Isochorismate => 2-Succinyl-5-enolpyruvyl-6-hydroxy-3-cyclohexene-1-carboxylate. Isochorismate + 2-Oxoglutarate <=> 2-Succinyl-5-enolpyruvyl-6-hydroxy-3-cyclohexene-1-carboxylate + CO2 (R08165, EC 2.2.1.9). Catalysed by 2-succinyl-5-enolpyruvyl-6-hydroxy-3-cyclohexene-1-carboxylate synthase: menD (I7X12_19865).
3. 2-Succinyl-5-enolpyruvyl-6-hydroxy-3-cyclohexene-1-carboxylate => (1R,6R)-6-Hydroxy-2-succinylcyclohexa-2,4-diene-1-carboxylate. Reaction R08166. No gene is listed for this step.
4. (1R,6R)-6-Hydroxy-2-succinylcyclohexa-2,4-diene-1-carboxylate => 2-Succinylbenzoate. 2-Succinylbenzoate + H2O <=> (1R,6R)-6-Hydroxy-2-succinylcyclohexa-2,4-diene-1-carboxylate (R04031, EC 4.2.1.113). Catalysed by o-succinylbenzoate synthase: I7X12_19830.
5. 2-Succinylbenzoate => 2-Succinylbenzoyl-CoA. ATP + 2-Succinylbenzoate + CoA <=> AMP + Diphosphate + 2-Succinylbenzoyl-CoA (R04030, EC 6.2.1.26). Catalysed by o-succinylbenzoate---CoA ligase: I7X12_19825.
6. 2-Succinylbenzoyl-CoA <=> 1,4-Dihydroxy-2-naphthoyl-CoA. 2-Succinylbenzoyl-CoA <=> 1,4-Dihydroxy-2-naphthoyl-CoA + H2O (R07263, EC 4.1.3.36). Catalysed by naphthoate synthase: I7X12_19850.
7. 1,4-Dihydroxy-2-naphthoyl-CoA => 1,4-Dihydroxy-2-naphthoate. Reaction R07262. No gene is listed for this step.
8. 1,4-Dihydroxy-2-naphthoate + all-trans-Polyprenyl diphosphate => Demethylmenaquinol. all-trans-Polyprenyl diphosphate + 1,4-Dihydroxy-2-naphthoate <=> Demethylmenaquinol + Diphosphate + CO2 (R10757, EC 2.5.1.74). Catalysed by 1,4-dihydroxy-2-naphthoate polyprenyltransferase: I7X12_04050, I7X12_19835.
9. Demethylmenaquinol => Menaquinol. Reaction R09736. No gene is listed for this step.
